EMBL GEMs Arthrobacter globiformis NBRC 12137: Fatty acid synthesis
Organism: Arthrobacter globiformis NBRC 12137
3 reactions and 2 genes.
The model file names no subsystems; reactions are grouped by the subsystem or pathway that their identifiers have in BiGG, VMH, KEGG or MetaCyc, so a group may be only a fragment of its pathway.

1. B-ketoacyl synthetase (octadecanoate), EC 2.3.1.41
   Acetyl-CoA + 23 H+ + 8 Malonyl-CoA + 16 Nicotinamide adenine dinucleotide phosphate - reduced → 8 CO2 + 9 Coenzyme A + 7 H2O + 16 Nicotinamide adenine dinucleotide phosphate + Octadecanoate (n-C18:0)  (cytosol)
   Genes: ARGLB_RS19315 and fabF

2. B-ketoacyl synthetase (n-C18:1)
   Acetyl-CoA + 22 H+ + 8 Malonyl-CoA + 15 Nicotinamide adenine dinucleotide phosphate - reduced → 8 CO2 + 9 Coenzyme A + 7 H2O + 15 Nicotinamide adenine dinucleotide phosphate + Octadecenoate (n-C18:1)  (cytosol)
   Genes: ARGLB_RS19315 and fabF

3. B-ketoacyl synthetase (n-C16:1)
   Acetyl-CoA + 19 H+ + 7 Malonyl-CoA + 13 Nicotinamide adenine dinucleotide phosphate - reduced → 7 CO2 + 8 Coenzyme A + 6 H2O + Hexadecenoate (n-C16:1) + 13 Nicotinamide adenine dinucleotide phosphate  (cytosol)
   Genes: ARGLB_RS19315 and fabF

Genes: ARGLB_RS19315, fabF